Bacterial secretion system - Streptococcus equi subsp. zooepidemicus H70
KEGG pathway seq03070
Organism: Streptococcus equi subsp. zooepidemicus H70 (Prokaryotes > Bacteria > Bacilli > Streptococcus)
Derived from the reference map by orthology, which does not show that the pathway is active here.
Class: Environmental Information Processing > Membrane transport

## Genes
- SZO_01400: putative preprotein translocase SecE subunit [K03073]
- SZO_05400: putative protein-export membrane protein [K03075]
- SZO_00700: preprotein translocase SecY subunit [K03076]
- SZO_01980: putative preprotein translocase subunit [K03210]
- SZO_03190: membrane protein OxaA 2 precursor [K03217]
- SZO_17350: membrane protein OxaA 1 precursor [K03217]
- SZO_16110: putative preprotein SecA subunit [K03070; EC 7.4.2.8]
- SZO_05940: putative cell division protein FtsY [K03110]
- SZO_09510: signal recognition particle protein [K03106; EC 3.6.5.4]
